EIF5A hypusination in Hanseniaspora valbyensis NRRL Y-1626

Class: Protein modification. Proteins placed by automatic annotation (unreviewed entries).

Member: deoxyhypusine monooxygenase (EC 1.14.99.29). Genes: LIA1 (HANVADRAFT_89427, A0A1B7TBK5)
  [eIF5A protein]-deoxyhypusine + AH2 + O2 = [eIF5A protein]-hypusine + A + H2O [RHEA:14101]
